Glycerophospholipid metabolism - Streptomyces lydicus A02
KEGG pathway sld00564
Organism: Streptomyces lydicus A02 (Prokaryotes > Bacteria > Actinomycetota > Streptomyces)
Projected from a reference pathway through KEGG orthologs, so not all of it need apply to this organism.
Class: Metabolism > Lipid metabolism

Phosphatidylcholine (PC) biosynthesis, PE => PC (module M00091, complete in this genome):
Step 1: Phosphatidylethanolamine => Phosphatidyl-N-methylethanolamine. S-Adenosyl-L-methionine + Phosphatidylethanolamine <=> S-Adenosyl-L-homocysteine + Phosphatidyl-N-methylethanolamine (R02056, EC 2.1.1.17). Catalysed by phosphatidylethanolamine/phosphatidyl-N-methylethanolamine N-methyltransferase: T261_08855.
Step 2: Phosphatidyl-N-methylethanolamine => Phosphatidyl-N-dimethylethanolamine. S-Adenosyl-L-methionine + Phosphatidyl-N-methylethanolamine <=> S-Adenosyl-L-homocysteine + Phosphatidyl-N-dimethylethanolamine (R03424, EC 2.1.1.71). Catalysed by phosphatidylethanolamine/phosphatidyl-N-methylethanolamine N-methyltransferase: T261_08855.
Step 3: Phosphatidyl-N-dimethylethanolamine => Phosphatidylcholine. S-Adenosyl-L-methionine + Phosphatidyl-N-dimethylethanolamine <=> S-Adenosyl-L-homocysteine + Phosphatidylcholine (R01320, EC 2.1.1.71). Catalysed by phosphatidylethanolamine/phosphatidyl-N-methylethanolamine N-methyltransferase: T261_08855.

Phosphatidylethanolamine (PE) biosynthesis, PA => PS => PE (module M00093, complete in this genome):
Step 1: Phosphatidate => CDP-diacylglycerol. CTP + Phosphatidate <=> Diphosphate + CDP-diacylglycerol (R01799, EC 2.7.7.41). Catalysed by phosphatidate cytidylyltransferase: T261_2426, T261_2535.
Step 2: CDP-diacylglycerol => Phosphatidylserine. CDP-diacylglycerol + L-Serine <=> CMP + Phosphatidylserine (R01800, EC 2.7.8.8). Catalysed by CDP-diacylglycerol---serine O-phosphatidyltransferase: T261_1723.
Step 3: Phosphatidylserine => Phosphatidylethanolamine. Phosphatidylserine <=> Phosphatidylethanolamine + CO2 (R02055, EC 4.1.1.65). Catalysed by phosphatidylserine decarboxylase: T261_1722.

Further reactions:
Phosphatidylcholine => Choline phosphate + 1,2-Diacyl-sn-glycerol. Phosphatidylcholine + H2O <=> 1,2-Diacyl-sn-glycerol + Choline phosphate (R01312, EC 3.1.4.3). Catalysed by phospholipase C: T261_4538, T261_1921.
sn-Glycero-3-phosphocholine => sn-Glycerol 3-phosphate + Choline. sn-Glycero-3-phosphocholine + H2O <=> Choline + sn-Glycerol 3-phosphate (R01030, EC 3.1.4.46). Catalysed by glycerophosphoryl diester phosphodiesterase: T261_6684, T261_4018, T261_6211, T261_6902, T261_3759, T261_0655.
sn-Glycerol 3-phosphate <=> Glycerone phosphate. sn-Glycerol 3-phosphate + NAD+ <=> Glycerone phosphate + NADH + H+ (R00842, EC 1.1.1.94). Catalysed by glycerol-3-phosphate dehydrogenase (NAD(P)+): T261_0190, T261_2486.
1-Acyl-sn-glycerol 3-phosphate => Phosphatidate. Phosphatidate + CoA <=> 1-Acyl-sn-glycerol 3-phosphate + Acyl-CoA (R02241, EC 2.3.1.51). Catalysed by 1-acyl-sn-glycerol-3-phosphate acyltransferase: T261_6683, T261_6409, T261_6045, T261_0510, T261_2536.
Glycerone phosphate => sn-Glycerol 1-phosphate. sn-Glycerol 1-phosphate + NAD+ <=> Glycerone phosphate + NADH + H+ (R05679, EC 1.1.1.261). Catalysed by glycerol-1-phosphate dehydrogenase [NAD(P)+]: T261_1212.
Glycerone phosphate => sn-Glycerol 1-phosphate. sn-Glycerol 1-phosphate + NADP+ <=> Glycerone phosphate + NADPH + H+ (R05680, EC 1.1.1.261). Catalysed by glycerol-1-phosphate dehydrogenase [NAD(P)+]: T261_1212.
sn-Glycerol 3-phosphate <=> Glycerone phosphate. sn-Glycerol 3-phosphate + NADP+ <=> Glycerone phosphate + NADPH + H+ (R00844, EC 1.1.1.94). Catalysed by glycerol-3-phosphate dehydrogenase (NAD(P)+): T261_0190, T261_2486.
sn-Glycerol 3-phosphate <=> Glycerone phosphate. sn-Glycerol 3-phosphate + FAD <=> Glycerone phosphate + FADH2 (R00848, EC 1.1.5.3). Catalysed by glycerol-3-phosphate dehydrogenase: T261_6582, T261_4744.
Phosphatidylethanolamine => Ethanolamine phosphate + 1,2-Diacyl-sn-glycerol. Phosphatidylethanolamine + H2O <=> 1,2-Diacyl-sn-glycerol + Ethanolamine phosphate (R02052, EC 3.1.4.3). Catalysed by phospholipase C: T261_4538, T261_1921.
sn-Glycero-3-phosphoethanolamine => Ethanolamine + sn-Glycerol 3-phosphate. sn-Glycero-3-phosphoethanolamine + H2O <=> Ethanolamine + sn-Glycerol 3-phosphate (R01470, EC 3.1.4.46). Catalysed by glycerophosphoryl diester phosphodiesterase: T261_6684, T261_4018, T261_6211, T261_6902, T261_3759, T261_0655.
CDP-diacylglycerol => Phosphatidylglycerophosphate. CDP-diacylglycerol + sn-Glycerol 3-phosphate <=> CMP + Phosphatidylglycerophosphate (R01801, EC 2.7.8.5). Catalysed by CDP-diacylglycerol---glycerol-3-phosphate 3-phosphatidyltransferase: T261_2330.
Phosphatidylglycerol => 1,2-Diacyl-sn-glycerol + 1,2-Diacyl-sn-glycerol. Phosphatidylglycerol + H2O <=> 1,2-Diacyl-sn-glycerol + sn-Glycerol 3-phosphate (R02027, EC 3.1.4.3). Catalysed by phospholipase C: T261_4538, T261_1921.
CDP-diacylglycerol + Phosphatidylglycerol => Cardiolipin. Phosphatidylglycerol + CDP-diacylglycerol <=> Cardiolipin + CMP (R02030, EC 2.7.8.41). Catalysed by cardiolipin synthase (CMP-forming): T261_7221.

Modules complete in this genome:
Phosphatidylcholine (PC) biosynthesis, PE => PC (M00091)
Phosphatidylethanolamine (PE) biosynthesis, PA => PS => PE (M00093)
